A KEGG organism pathway
Organism: Pseudomonas serboccidentalis (Prokaryotes > Bacteria > other Gammaproteobacteria > Pseudomonas)
Projected from a reference pathway through KEGG orthologs, so not all of it need apply to this organism.
Only part of this genome's gene assignments is listed here.

Genes
* metH (NN484_09515): 5-methyltetrahydrofolate--homocysteine methyltransferase [K00548; EC 2.1.1.13]

The pathway described above: Folate transport and metabolism - Pseudomonas serboccidentalis
KEGG pathway plis04981
Class: Organismal Systems > Digestive system
